Organism: Aliikangiella coralliicola. Proteins placed by automatic annotation (unreviewed entries).

Sub-pathway: S-adenosyl-L-methionine from L-methionine
Step 1 of 1: methionine adenosyltransferase (EC 2.5.1.6). Genes: metK (FLL46_05775, A0A545UHV6)
  L-methionine + ATP + H2O = S-adenosyl-L-methionine + phosphate + diphosphate [RHEA:21080]

Pathway: S-adenosyl-L-methionine biosynthesis (amino-acid biosynthesis) in Aliikangiella coralliicola.
